Target: A6K941
Organism: Rattus norvegicus (translated from human by orthology)
Evidence: text mining, prediction, high-throughput screens or automatic expansion of pathway diagrams; not curated as such by hand
Identifier: A6K941

Text-mined or predicted regulation:
1. Transcription factors without a cited paper, each regulates transcription of A6K941: Ep300 [ENCODE-distal]; Ets1, Fos, Tfap2c [PAZAR, DoRothEA confidence D]; Mbd2 [ReMap, DoRothEA confidence D]